Organism: Trachymyrmex septentrionalis. Proteins placed by automatic annotation (unreviewed entries).

Other members. Genes: ALC56_03818 (A0A151JZG6)

Pathway: protein lipoylation via exogenous pathway (protein modification) in Trachymyrmex septentrionalis.
